A KEGG organism pathway
Organism: Apaloderma vittatum (bar-tailed trogon) (Eukaryotes > Animals > Birds > other Telluraves)
Derived from the reference map by orthology, which does not show that the pathway is active here.
Only part of this genome's gene assignments is listed here.

Interactions and regulation (reference wiring, genes placed by orthology)
PEX7 is linked to PEX5/PEX5L (relation type not given).
PEX5/PEX5L is linked to PEX14 (relation type not given).
PEX13 is linked to PEX14 (relation type not given).

Genes
IDH1 (104276398): isocitrate dehydrogenase [NADP] cytoplasmic [K00031; EC 1.1.1.42]
XDH (104279833): xanthine dehydrogenase/oxidase isoform X1 [K00106; EC 1.17.1.4, 1.17.3.2]
ACOX1 (104267223): peroxisomal acyl-coenzyme A oxidase 1 [K00232; EC 1.3.3.6]
DDO (104279822): D-aspartate oxidase [K00272; EC 1.4.3.1]
DAO (104275116): D-amino-acid oxidase [K00273; EC 1.4.3.3]
104279933: N1-acetylpolyamine oxidase [K00308; EC 1.5.3.13]
PHYH (104268388): phytanoyl-CoA hydroxylase [K00477; EC 1.14.11.18]
CRAT (104271856): carnitine O-acetyltransferase [K00624; EC 2.3.1.7]
GNPAT (104267536): glyceronephosphate O-acyltransferase [K00649; EC 2.3.1.42]
AGPS (104267691): alkyldihydroxyacetonephosphate synthase [K00803; EC 2.5.1.26]
AGXT (104269946): serine--pyruvate aminotransferase [K00830; EC 2.6.1.44, 2.6.1.45, 2.6.1.51]
MVK (104273231): mevalonate kinase [K00869; EC 2.7.1.36]
MLYCD (104270784): malonyl-CoA decarboxylase [K01578; EC 4.1.1.9]
HMGCL (104267356): hydroxymethylglutaryl-CoA lyase, mitochondrial [K01640; EC 4.1.3.4]
104274681: hydroxymethylglutaryl-CoA lyase [K01640; EC 4.1.3.4]
ACSL4 (104266978): long-chain-fatty-acid--CoA ligase 4 [K01897; EC 6.2.1.3]
ACSL3 (104269986): LOW QUALITY PROTEIN: long-chain-fatty-acid--CoA ligase 3 [K01897; EC 6.2.1.3]
ACSL5 (104270583): long-chain-fatty-acid--CoA ligase 5 [K01897; EC 6.2.1.3]
ACSL1 (104276146): long-chain-fatty-acid--CoA ligase 1 isoform X1 [K01897; EC 6.2.1.3]
ACSL6 (104280848): LOW QUALITY PROTEIN: long-chain-fatty-acid--CoA ligase 6 [K01897; EC 6.2.1.3]
NUDT12 (104266965): peroxisomal NADH pyrophosphatase NUDT12 isoform X1 [K03426; EC 3.6.1.22]
NUDT13 (104279029): nucleoside diphosphate-linked moiety X motif 13 [K03426; EC 3.6.1.22]
CAT (104267737): catalase [K03781; EC 1.11.1.6]
104271494: superoxide dismutase, Fe-Mn family [K04564; EC 1.15.1.1]
SOD1 (104275013): superoxide dismutase, Cu-Zn family [K04565; EC 1.15.1.1]
ABCD2 (104277859): ATP-binding cassette, subfamily D (ALD), member 2 [K05676; EC 7.6.2.4]
ABCD3 (104276742): ATP-binding cassette, subfamily D (ALD), member 3 [K05677; EC 7.6.2.4]
ABCD4 (104275330): ATP-binding cassette, subfamily D (ALD), member 4 [K05678; EC 7.6.2.8]
CROT (104267035): carnitine O-octanoyltransferase [K05940; EC 2.3.1.137]
PEX2 (104273832): peroxin-2 [K06664; EC 2.3.2.27, 2.3.2.36]
ACAA1 (104280625): LOW QUALITY PROTEIN: 3-ketoacyl-CoA thiolase, peroxisomal [K07513; EC 2.3.1.16]
EHHADH (104269201): peroxisomal bifunctional enzyme [K07514; EC 4.2.1.17, 1.1.1.35, 5.3.3.8]
PECR (104267409): peroxisomal trans-2-enoyl-CoA reductase [K07753; EC 1.3.1.38]
EPHX2 (104277743): bifunctional epoxide hydrolase 2 [K08726; EC 3.3.2.10, 3.1.3.76]
SLC27A2 (104275847): solute carrier family 27 (fatty acid transporter), member 2 [K08746; EC 6.2.1.-, 6.2.1.3]
ACOX2 (104272361): peroxisomal acyl-coenzyme A oxidase 2 [K10214; EC 1.17.99.3]
HAO2 (104268361): hydroxyacid oxidase 2 [K11517; EC 1.1.3.15]
HAO1 (104275744): hydroxyacid oxidase 1 [K11517; EC 1.1.3.15]
104268624: acyl-CoA thioesterase 8 [K11992; EC 3.1.2.27]
HACL1 (104275262): 2-hydroxyacyl-CoA lyase [K12261; EC 4.1.2.63]
HSD17B4 (104272741): peroxisomal multifunctional enzyme type 2 [K12405; EC 1.1.1.-, 4.2.1.107, 4.2.1.119]
DECR2 (104281247): 2,4-dienoyl-CoA reductase [(3E)-enoyl-CoA-producing], peroxisomal [K13237; EC 1.3.1.124]
104269124: Delta3-Delta2-enoyl-CoA isomerase [K13239; EC 5.3.3.8]
NOS2 (104271221): nitric-oxide synthase, inducible [K13241; EC 1.14.13.39]
104269159: peroxiredoxin-1 isoform X1 [K13279; EC 1.11.1.24]
GSTK1 (104280611): glutathione S-transferase kappa 1 [K13299; EC 2.5.1.18]
PEX16 (104273887): peroxin-16 [K13335]
PEX3 (104277286): peroxin-3 [K13336]
PEX1 (104270628): peroxin-1 [K13338; EC 3.6.4.-]
PEX26 (104267668): peroxin-26 [K13340]
PEX7 (104274497): peroxin-7 [K13341]
PEX5 (104267927): peroxin-5 [K13342]
PEX5L (104280851): peroxin-5 [K13342]
PEX14 (104270050): peroxin-14 [K13343]
PEX13 (104273556): peroxin-13 [K13344]
PEX10 (104280931): peroxin-10 [K13346; EC 2.3.2.27]
PXMP4 (104272350): peroxisomal membrane protein 4 [K13350]
PEX11A (104268051): peroxin-11A [K13351]
SLC25A17 (104268451): solute carrier family 25 (peroxisomal adenine nucleotide transporter), member 17 [K13354]
FAR1 (104272832): alcohol-forming fatty acyl-CoA reductase [K13356; EC 1.2.1.84]
104274304: alcohol-forming fatty acyl-CoA reductase [K13356; EC 1.2.1.84]
104270319: peroxisomal coenzyme A diphosphatase NUDT7 [K17879; EC 3.6.1.77]

This pathway is Peroxisome - Apaloderma vittatum (bar-tailed trogon).
KEGG pathway avit04146
Class: Cellular Processes > Transport and catabolism

Peroxisomes are essential organelles that play a key role in redox signalling and lipid homeostasis. They contribute to many crucial metabolic processes such as fatty acid oxidation, biosynthesis of ether lipids and free radical detoxification. The biogenesis of peroxisomes starts with the early peroxins PEX3, PEX16 and PEX19 and proceeds via several steps. The import of membrane proteins into peroxisomes needs PEX19 for recognition, targeting and insertion via docking at PEX3. Matrix proteins in the cytosol are recognized by peroxisomal targeting signals (PTS) and transported to the docking complex at the peroxisomal membrane. Peroxisomes' deficiencies lead to severe and often fatal inherited peroxisomal disorders (PD). PDs are usually classified in two groups. The first group is disorders of peroxisome biogenesis which include Zellweger syndrome, and the second group is single peroxisomal enzyme deficiencies.
